MapMan bin: Protein homeostasis > ubiquitin-proteasome system > ubiquitin-fold protein deconjugation > ubiquitin deconjugation > OTU deubiquitinase activities > deubiquitinase (OTU3-4)
Species: Miscanthus sinensis
Database: MapMan bin assignment (PLAZA 5.0)
Identifier: 19.2.3.1.2.3
Parent bin: Protein homeostasis > ubiquitin-proteasome system > ubiquitin-fold protein deconjugation > ubiquitin deconjugation > OTU deubiquitinase activities

Genes assigned to this bin (6):
- Misin07G229600
- Misin05G355300
- Misin13G183600
- MisinT218800
- Misin01G405300
- Misin04G228000
